CDP-diacylglycerol biosynthesis in Nesterenkonia sphaerica

Class: Phospholipid metabolism. Proteins placed by automatic annotation (unreviewed entries).

Sub-pathway: CDP-diacylglycerol from sn-glycerol 3-phosphate
Step 3 of 3: phosphatidate cytidylyltransferase (EC 2.7.7.41). Genes: FEF27_10125 (A0A5R9A5C4), FEF27_07165 (A0A5R9ABA8)
  a 1,2-diacyl-sn-glycero-3-phosphate + CTP + H(+) = a CDP-1,2-diacyl-sn-glycerol + diphosphate [RHEA:16229]
